Butanoate metabolism in Sulfitobacter marinus DSM 23422
Subsystem of EMBL GEMs Sulfitobacter marinus DSM 23422, a genome-scale metabolic model of Sulfitobacter marinus DSM 23422. It holds 4 reactions and 2 genes.
The model file names no subsystems; reactions are grouped by the subsystem or pathway that their identifiers have in BiGG, VMH, KEGG or MetaCyc, so a group may be only a fragment of its pathway.

reaction | equation | compartment | EC | gene rule | PMID
R R  butanediol dehydrogenase | Nicotinamide adenine dinucleotide + R R 2 3 Butanediol <-> H+ + Nicotinamide adenine dinucleotide - reduced + R Acetoin | cytosol | 1.1.1.4 | WP_093915303.1 | -
Acetoin dehydrogenase | Nicotinamide adenine dinucleotide + R Acetoin -> H+ + Nicotinamide adenine dinucleotide - reduced + Diacetyl | cytosol | 1.1.1.303 | WP_093915233.1 | -
Acetoin dehydrogenase | Nicotinamide adenine dinucleotide phosphate + R Acetoin -> H+ + Nicotinamide adenine dinucleotide phosphate - reduced + Diacetyl | cytosol | - | WP_093915233.1 | -
HCO3 equilibration reaction | CO2 + H2O <-> H+ + Bicarbonate | cytosol | 4.2.1.1 | none (spontaneous) | -